Biotin metabolism - Nitrosopumilus ureiphilus
KEGG pathway nue00780
Organism: Nitrosopumilus ureiphilus (Prokaryotes > Archaea > Nitrososphaerota > Nitrosopumilus)
The steps and any description are KEGG's general ones. This genome's genes are matched to them by orthology.
Class: Metabolism > Metabolism of cofactors and vitamins

Biotin biosynthesis, pimeloyl-ACP/CoA => biotin (module M00123, partly present):
1. Pimeloyl-[acyl-carrier protein] => 8-Amino-7-oxononanoate. Reaction R10124. No gene is listed for this step.
2. New starting compound: Pimeloyl-CoA => 8-Amino-7-oxononanoate. Reaction R03210. No gene is listed for this step.
3. 8-Amino-7-oxononanoate => 7,8-Diaminononanoate. S-Adenosyl-L-methionine + 8-Amino-7-oxononanoate <=> S-Adenosyl-4-methylthio-2-oxobutanoate + 7,8-Diaminononanoate (R03231, EC 2.6.1.62). Catalysed by adenosylmethionine---8-amino-7-oxononanoate aminotransferase: bioA (C5F50_06195).
4. 7,8-Diaminononanoate => Dethiobiotin. ATP + 7,8-Diaminononanoate + CO2 <=> ADP + Orthophosphate + Dethiobiotin (R03182, EC 6.3.3.3). Catalysed by dethiobiotin synthetase: bioD (C5F50_06210).
5. Dethiobiotin => Biotin. Dethiobiotin + Sulfur donor + 2 S-Adenosyl-L-methionine + 2 e- + 2 H+ <=> Biotin + 2 L-Methionine + 2 5'-Deoxyadenosine (R01078, EC 2.8.1.6). Catalysed by biotin synthase: bioB (C5F50_06190).

Further reactions:
3-Ketoglutaryl-[acp] methyl ester => 3-Hydroxyglutaryl-[acp] methyl ester. 3-Ketoglutaryl-[acp] methyl ester + NADPH + H+ <=> 3-Hydroxyglutaryl-[acp] methyl ester + NADP+ (R10116, EC 1.1.1.100). Catalysed by 3-oxoacyl-[acyl-carrier protein] reductase: C5F50_00965.
3-Ketopimeloyl-[acp] methyl ester => 3-Hydroxypimeloyl-[acp] methyl ester. 3-Ketopimeloyl-[acp] methyl ester + NADPH + H+ <=> 3-Hydroxypimeloyl-[acp] methyl ester + NADP+ (R10120, EC 1.1.1.100). Catalysed by 3-oxoacyl-[acyl-carrier protein] reductase: C5F50_00965.
8-Amino-7-(carboxyamino)nonanoate => Dethiobiotin. 8-Amino-7-(carboxyamino)nonanoate + ATP <=> Dethiobiotin + ADP + Orthophosphate (R12934, EC 6.3.3.3). Catalysed by dethiobiotin synthetase: bioD.
Biotin => Biotinyl-5'-AMP. ATP + Biotin <=> Diphosphate + Biotinyl-5'-AMP (R01074, EC 6.3.4.15). Catalysed by BirA family transcriptional regulator, biotin operon repressor / biotin---[acetyl-CoA-carboxylase] ligase: C5F50_07765.
Biotinyl-5'-AMP => Holo-[carboxylase]. Biotinyl-5'-AMP + Apo-[carboxylase] <=> AMP + Holo-[carboxylase] (R05145, EC 6.3.4.15). Catalysed by BirA family transcriptional regulator, biotin operon repressor / biotin---[acetyl-CoA-carboxylase] ligase: C5F50_07765.
